Organism: Cardamine hirsuta
Source: MapMan bin assignment (PLAZA 5.0)

Genes assigned to this bin (2):
- CARHR198660
- CARHR015930

MapMan bin: Protein biosynthesis > organelle machinery > peptide deformylation > formylmethionine deformylase (PDF)
Identifier: 17.7.6.1
Parent bin: Protein biosynthesis > organelle machinery > peptide deformylation
